A KEGG organism pathway
Organism: Fragaria vesca (woodland strawberry) (Eukaryotes > Plants > Eudicots > Rose family)
The steps and any description are KEGG's general ones. This genome's genes are matched to them by orthology.

[Reaction sequence 1]
(1) alpha-D-Glucose => alpha-D-Glucose 6-phosphate. ATP + alpha-D-Glucose <=> ADP + alpha-D-Glucose 6-phosphate (R01786, EC 2.7.1.1). Catalysed by hexokinase: 101308249, 101297661, 101304625, 101302670.
(2) alpha-D-Glucose 6-phosphate <=> D-Fructose 6-phosphate (R13199, EC 5.3.1.9). Catalysed by glucose-6-phosphate isomerase: 101301360, 101314663.
(3) D-Fructose 6-phosphate => D-Fructose 1,6-bisphosphate. ATP + D-Fructose 6-phosphate <=> ADP + D-Fructose 1,6-bisphosphate (R00756, EC 2.7.1.11). Catalysed by 6-phosphofructokinase 1: 101296609, 101293744, 101306411, 101303154, 101301920, 101299783.
(4) D-Fructose 1,6-bisphosphate <=> Glycerone phosphate + D-Glyceraldehyde 3-phosphate (R01068, EC 4.1.2.13). Catalysed by fructose-bisphosphate aldolase, class I: 101299626, 101300606, 101302070, 101304303, 101304014.
(5) Glycerone phosphate <=> D-Glyceraldehyde 3-phosphate. D-Glyceraldehyde 3-phosphate <=> Glycerone phosphate (R01015, EC 5.3.1.1). Catalysed by triosephosphate isomerase (TIM): 101302885, 101311222, 101292422.
(6) D-Glyceraldehyde 3-phosphate <=> 3-Phospho-D-glyceroyl phosphate. D-Glyceraldehyde 3-phosphate + Orthophosphate + NAD+ <=> 3-Phospho-D-glyceroyl phosphate + NADH + H+ (R01061, EC 1.2.1.12). Catalysed by glyceraldehyde 3-phosphate dehydrogenase (phosphorylating): 101301120, 101302473, 101304611, 101296832.
(7) 3-Phospho-D-glyceroyl phosphate <=> 3-Phospho-D-glycerate. ATP + 3-Phospho-D-glycerate <=> ADP + 3-Phospho-D-glyceroyl phosphate (R01512, EC 2.7.2.3). Catalysed by phosphoglycerate kinase: 101309082, 101309379, 101313150.
(8) 3-Phospho-D-glycerate <=> 2-Phospho-D-glycerate. 2-Phospho-D-glycerate <=> 3-Phospho-D-glycerate (R01518, EC 5.4.2.11, 5.4.2.12). Catalysed by 2,3-bisphosphoglycerate-dependent phosphoglycerate mutase: 101309348, 101307636; 2,3-bisphosphoglycerate-independent phosphoglycerate mutase: 101294379; 2,3-bisphosphoglycerate-dependent phosphoglycerate mutase: 101296432.
(9) 2-Phospho-D-glycerate <=> Phosphoenolpyruvate. 2-Phospho-D-glycerate <=> Phosphoenolpyruvate + H2O (R00658, EC 4.2.1.11). Catalysed by enolase 1/2/3: 101312130, 101299584, 101308001, 101291767.
(10) Phosphoenolpyruvate => Pyruvate. ATP + Pyruvate <=> ADP + Phosphoenolpyruvate (R00200, EC 2.7.1.40). Catalysed by pyruvate kinase: 101310779, 101303798, 101307487, 101310390, 101300965, 101300952, 101291338, 101311878, 101300962.

[Reaction sequence 2]
(1) Oxaloacetate => Phosphoenolpyruvate. ATP + Oxaloacetate <=> ADP + Phosphoenolpyruvate + CO2 (R00341, EC 4.1.1.49). Catalysed by phosphoenolpyruvate carboxykinase (ATP): 101304515, 101296629, 101299905, 101302361.
(2) Phosphoenolpyruvate <=> 2-Phospho-D-glycerate. Reaction R00658 (101312130, 101299584, 101308001, 101291767), as in step 9 of reaction sequence 1.
(3) 2-Phospho-D-glycerate <=> 3-Phospho-D-glycerate. Reaction R01518 (101309348, 101307636, 101294379, 101296432), as in step 8 of reaction sequence 1.
(4) 3-Phospho-D-glycerate <=> 3-Phospho-D-glyceroyl phosphate. Reaction R01512 (101309082, 101309379, 101313150), as in step 7 of reaction sequence 1.
(5) 3-Phospho-D-glyceroyl phosphate <=> D-Glyceraldehyde 3-phosphate. Reaction R01061 (101301120, 101302473, 101304611, 101296832), as in step 6 of reaction sequence 1.
(6) D-Glyceraldehyde 3-phosphate <=> Glycerone phosphate. Reaction R01015 (101302885, 101311222, 101292422), as in step 5 of reaction sequence 1.
(7) Glycerone phosphate + D-Glyceraldehyde 3-phosphate <=> D-Fructose 1,6-bisphosphate. Reaction R01068 (101299626, 101300606, 101302070, 101304303, 101304014), as in step 4 of reaction sequence 1.
(8) D-Fructose 1,6-bisphosphate => D-Fructose 6-phosphate. D-Fructose 1,6-bisphosphate + H2O <=> D-Fructose 6-phosphate + Orthophosphate (R00762, EC 3.1.3.11). Catalysed by fructose-1,6-bisphosphatase I: 101308628, 101297396, 101298526.

[Reaction sequence 3]
(1) Pyruvate + Thiamin diphosphate => 2-(alpha-Hydroxyethyl)thiamine diphosphate. Pyruvate + Thiamin diphosphate <=> 2-(alpha-Hydroxyethyl)thiamine diphosphate + CO2 (R00014, EC 1.2.4.1, 4.1.1.1). Catalysed by pyruvate dehydrogenase E1 component subunit alpha: 101298701, 101296227; pyruvate dehydrogenase E1 component subunit beta: 101298203, 101296170; pyruvate decarboxylase: 101310299, 101314636, 101303820.
(2) 2-(alpha-Hydroxyethyl)thiamine diphosphate + Enzyme N6-(lipoyl)lysine <=> [Dihydrolipoyllysine-residue acetyltransferase] S-acetyldihydrolipoyllysine + Thiamin diphosphate (R03270, EC 1.2.4.1). Catalysed by pyruvate dehydrogenase E1 component subunit alpha: 101298701, 101296227; pyruvate dehydrogenase E1 component subunit beta: 101298203, 101296170.
(3) [Dihydrolipoyllysine-residue acetyltransferase] S-acetyldihydrolipoyllysine <=> Acetyl-CoA + Enzyme N6-(dihydrolipoyl)lysine. Acetyl-CoA + Enzyme N6-(dihydrolipoyl)lysine <=> CoA + [Dihydrolipoyllysine-residue acetyltransferase] S-acetyldihydrolipoyllysine (R02569, EC 2.3.1.12). Catalysed by pyruvate dehydrogenase E2 component (dihydrolipoyllysine-residue acetyltransferase): 101291684, 101303160, 101314585, 101308461.
* Alternative to steps 1-3: Pyruvate => Acetyl-CoA. Pyruvate + CoA + NAD+ <=> Acetyl-CoA + CO2 + NADH + H+ (R00209, EC 1.2.1.104). Catalysed by pyruvate dehydrogenase E1 component subunit alpha: 101298701, 101296227; pyruvate dehydrogenase E1 component subunit beta: 101298203, 101296170; dihydrolipoyl dehydrogenase: 101293278, 101312911; pyruvate dehydrogenase E2 component (dihydrolipoyllysine-residue acetyltransferase): 101291684, 101303160, 101314585, 101308461.
(4) Enzyme N6-(dihydrolipoyl)lysine <=> Enzyme N6-(lipoyl)lysine. Enzyme N6-(dihydrolipoyl)lysine + NAD+ <=> Enzyme N6-(lipoyl)lysine + NADH + H+ (R07618, EC 1.8.1.4). Catalysed by dihydrolipoyl dehydrogenase: 101293278, 101312911.

[Further reactions]
* alpha-D-Glucose <=> beta-D-Glucose (R01602, EC 5.1.3.3). Catalysed by aldose 1-epimerase: 101312927, 101305174, 101296017.
* beta-D-Glucose => beta-D-Glucose 6-phosphate. ATP + beta-D-Glucose <=> ADP + beta-D-Glucose 6-phosphate (R01600, EC 2.7.1.1). Catalysed by hexokinase: 101308249, 101297661, 101304625, 101302670.
* alpha-D-Glucose 6-phosphate <=> beta-D-Glucose 6-phosphate (R02739, EC 5.1.3.15, 5.3.1.9). Catalysed by glucose-6-phosphate 1-epimerase: 101296032, 101303703, 101310885, 101303833, 101299122; glucose-6-phosphate isomerase: 101301360, 101314663.
* alpha-D-Glucose 6-phosphate <=> beta-D-Fructose 6-phosphate (R02740, EC 5.3.1.9). Catalysed by glucose-6-phosphate isomerase: 101301360, 101314663.
* D-Fructose 6-phosphate <=> D-Fructose 1,6-bisphosphate. Diphosphate + D-Fructose 6-phosphate <=> Orthophosphate + D-Fructose 1,6-bisphosphate (R00764, EC 2.7.1.90). Catalysed by diphosphate-dependent phosphofructokinase: 101305245, 101311377, 101294972.
* D-Glyceraldehyde 3-phosphate => 3-Phospho-D-glycerate. D-Glyceraldehyde 3-phosphate + NADP+ + H2O <=> 3-Phospho-D-glycerate + NADPH + H+ (R01058, EC 1.2.1.9). Catalysed by glyceraldehyde-3-phosphate dehydrogenase (NADP+): 101310052.
* 2,3-Bisphospho-D-glycerate => 2-Phospho-D-glycerate. 2,3-Bisphospho-D-glycerate + H2O <=> 2-Phospho-D-glycerate + Orthophosphate (R09532, EC 3.1.3.80). Catalysed by multiple inositol-polyphosphate phosphatase / 2,3-bisphosphoglycerate 3-phosphatase: 101314222.
* Pyruvate <=> Phosphoenolpyruvate. ATP + Pyruvate + Orthophosphate <=> AMP + Phosphoenolpyruvate + Diphosphate (R00206, EC 2.7.9.1). Catalysed by pyruvate, orthophosphate dikinase: 101310888.
* Acetate => Acetyl-CoA. ATP + Acetate + CoA <=> AMP + Diphosphate + Acetyl-CoA (R00235, EC 6.2.1.1). Catalysed by acetyl-CoA synthetase: 101307610; acetate/butyrate---CoA ligase: 101314929.
* 2-(alpha-Hydroxyethyl)thiamine diphosphate => Acetaldehyde. Acetaldehyde + Thiamin diphosphate <=> 2-(alpha-Hydroxyethyl)thiamine diphosphate (R00755, EC 4.1.1.1). Catalysed by pyruvate decarboxylase: 101310299, 101314636, 101303820.
* Acetaldehyde <=> Acetate. Acetaldehyde + NAD+ + H2O <=> Acetate + NADH + H+ (R00710, EC 1.2.1.3). Catalysed by aldehyde dehydrogenase (NAD+): 101298221, 101311183, 101309287, 101311533, 101313059, 101310892; aldehyde dehydrogenase family 7 member A1: 101298824.
* (S)-Lactate <=> Pyruvate. (S)-Lactate + NAD+ <=> Pyruvate + NADH + H+ (R00703, EC 1.1.1.27). Catalysed by L-lactate dehydrogenase: 101310897.
* Ethanol <=> Acetaldehyde. Ethanol + NADP+ <=> Acetaldehyde + NADPH + H+ (R00746, EC 1.1.1.2). Catalysed by alcohol dehydrogenase (NADP+): 101302157, 101308011, 101308102, 101308393, 101309170, 101310037.
* Ethanol <=> Acetaldehyde. Ethanol + NAD+ <=> Acetaldehyde + NADH + H+ (R00754, EC 1.1.1.1). Catalysed by alcohol dehydrogenase: 101308286, 101301159, 101300873; S-(hydroxymethyl)glutathione dehydrogenase / alcohol dehydrogenase: 101306577, 101299735, 101297401, 101300020, 101296540, 101315284; alcohol dehydrogenase class-P: 101311341, 101311060.
* D-Glucose 1-phosphate <=> alpha-D-Glucose 6-phosphate (R00959, EC 5.4.2.2). Catalysed by phosphoglucomutase: 101302642, 101306763.

[Compounds on the reference map, across all species]
Pyruvate; Acetyl-CoA; D-Glucose; Acetate; Oxaloacetate; Thiamin diphosphate; Phosphoenolpyruvate; Acetaldehyde; D-Fructose 6-phosphate; D-Glucose 1-phosphate; Glycerone phosphate; D-Glyceraldehyde 3-phosphate; (S)-Lactate; 3-Phospho-D-glycerate; beta-D-Glucose; 3-Phospho-D-glyceroyl phosphate; alpha-D-Glucose; D-Fructose 1,6-bisphosphate; Ethanol; 2-Phospho-D-glycerate; alpha-D-Glucose 6-phosphate; 2,3-Bisphospho-D-glycerate; beta-D-Glucose 6-phosphate; Salicin; 2-(alpha-Hydroxyethyl)thiamine diphosphate; Arbutin; Arbutin 6-phosphate; Salicin 6-phosphate; Enzyme N6-(lipoyl)lysine; Enzyme N6-(dihydrolipoyl)lysine; [Dihydrolipoyllysine-residue acetyltransferase] S-acetyldihydrolipoyllysine

Name of this pathway: Glycolysis / Gluconeogenesis - Fragaria vesca (woodland strawberry)
KEGG pathway fve00010
Class: Metabolism > Carbohydrate metabolism

Glycolysis is the process of converting glucose into pyruvate and generating small amounts of ATP (energy) and NADH (reducing power). It is a central pathway that produces important precursor metabolites: six-carbon compounds of glucose-6P and fructose-6P and three-carbon compounds of glycerone-P, glyceraldehyde-3P, glycerate-3P, phosphoenolpyruvate, and pyruvate. Acetyl-CoA, another important precursor metabolite, is produced by oxidative decarboxylation of pyruvate. When the enzyme genes of this pathway are examined in completely sequenced genomes, the reaction steps of three-carbon compounds from glycerone-P to pyruvate form a conserved core module, which is found in almost all organisms and which sometimes contains operon structures in bacterial genomes. Gluconeogenesis is a synthesis pathway of glucose from noncarbohydrate precursors. It is essentially a reversal of glycolysis with minor variations of alternative paths.

[Modules complete in this genome]
* Glycolysis, core module involving three-carbon compounds (M00002)
* Gluconeogenesis, oxaloacetate => fructose-6P (M00003)
* Glycolysis (Embden-Meyerhof pathway), glucose => pyruvate (M00001)
* Pyruvate oxidation, pyruvate => acetyl-CoA (M00307)

[Related pathways]
* Citrate cycle (TCA cycle); Pentose phosphate pathway; Starch and sucrose metabolism; Pyruvate metabolism; Propanoate metabolism; Carbon fixation by Calvin cycle
